# Benzoate degradation - Sulfurospirillum halorespirans
KEGG pathway shal00362
Organism: Sulfurospirillum halorespirans (Prokaryotes > Bacteria > Campylobacterota > Sulfurospirillum)
The steps and any description are KEGG's general ones. This genome's genes are matched to them by orthology.
Class: Metabolism > Xenobiotics biodegradation and metabolism

[Reactions]
2-Oxo-2,3-dihydrofuran-5-acetate => 3-Oxoadipate. 2-Oxo-2,3-dihydrofuran-5-acetate + H2O <=> 3-Oxoadipate (R02991, EC 3.1.1.24). Catalysed by 3-oxoadipate enol-lactonase: SHALO_1878.
4-Hydroxy-2-oxopentanoate => Acetaldehyde + Pyruvate. Acetaldehyde + Pyruvate <=> 4-Hydroxy-2-oxopentanoate (R00750, EC 4.1.3.39). Catalysed by 4-hydroxy 2-oxovalerate aldolase: SHALO_2223.
Acetaldehyde <=> Acetyl-CoA. Acetaldehyde + CoA + NAD+ <=> Acetyl-CoA + NADH + H+ (R00228, EC 1.2.1.10). Catalysed by acetaldehyde dehydrogenase: SHALO_2224.
2-Hydroxymuconate <=> gamma-Oxalocrotonate (R03966, EC 5.3.2.6). Catalysed by 4-oxalocrotonate tautomerase: SHALO_1373.
2-Carboxy-2,5-dihydro-5-oxofuran-2-acetate <=> 2-Oxo-2,3-dihydrofuran-5-acetate. 2-Carboxy-2,5-dihydro-5-oxofuran-2-acetate <=> 2-Oxo-2,3-dihydrofuran-5-acetate + CO2 (R03470, EC 4.1.1.44). Catalysed by 4-carboxymuconolactone decarboxylase: SHALO_1068.
Glutaconyl-1-CoA => Crotonoyl-CoA. Glutaconyl-1-CoA <=> Crotonoyl-CoA + CO2 (R03028, EC 1.3.8.6, 7.2.4.5). Catalysed by carboxybiotin decarboxylase: SHALO_0794.
